Organism: Sphingomonas taxi. Proteins placed by automatic annotation (unreviewed entries).

Sub-pathway: pyridoxal 5'-phosphate from pyridoxine 5'-phosphate
Step 1 of 1: pyridoxal 5'-phosphate synthase (EC 1.4.3.5). Genes: pdxH (MC45_16330, A0A097EJE0)
  pyridoxine 5'-phosphate + O2 = pyridoxal 5'-phosphate + H2O2 [RHEA:15149]
  pyridoxamine 5'-phosphate + O2 + H2O = pyridoxal 5'-phosphate + H2O2 + NH4(+) [RHEA:15817]

Pathway: pyridoxal 5'-phosphate salvage (cofactor metabolism) in Sphingomonas taxi.
